Glycine biosynthesis in Erythrobacter sanguineus

Class: Amino-acid biosynthesis. Proteins placed by automatic annotation (unreviewed entries).

Sub-pathway: glycine from L-serine
Step 1 of 1: glycine hydroxymethyltransferase (EC 2.1.2.1). Genes: glyA (SAMN02745193_00289, A0A1M7RSV3)
  (6R)-5,10-methylene-5,6,7,8-tetrahydrofolate + glycine + H2O = (6S)-5,6,7,8-tetrahydrofolate + L-serine [RHEA:15481]
